Organism: Halopelagius inordinatus. Proteins placed by automatic annotation (unreviewed entries).

Member: thymidylate synthase (EC 2.1.1.45). Genes: thyA (SAMN04488063_0070, A0A1I2WZT2)
  dUMP + (6R)-5,10-methylene-5,6,7,8-tetrahydrofolate = 7,8-dihydrofolate + dTMP [RHEA:12104]

Pathway: dTTP biosynthesis (pyrimidine metabolism) in Halopelagius inordinatus.
